Protein modification > phosphorylation > TKL protein kinase superfamily > protein kinase (LRR-XIV)
Beta vulgaris subsp. vulgaris, MapMan bin assignment (MapMan store resource 534)

Identifier: 18.4.1.14
Parent bin: Protein modification > phosphorylation > TKL protein kinase superfamily

Genes assigned to this bin (1):
- bv9_217460_hftd
